Organism: Populus trichocarpa
Source: MapMan bin assignment (PLAZA 5.0)

Genes assigned to this bin (2):
- LOC7474870 (E2F transcription factor-like E2FE)
- LOC7484774 (E2F transcription factor-like E2FE)

MapMan bin: Cell cycle organisation > cell cycle control > regulation > transcription factor (DEL)
Identifier: 13.1.2.3
Parent bin: Cell cycle organisation > cell cycle control > regulation
